# Photosynthesis > photophosphorylation > photosystem II > LHC-II complex > component LHCb4

Organism: Zoysia japonica ssp. nagirizaki
Source: MapMan bin assignment (PLAZA 5.0)

Genes assigned to this bin (3):
- Zjn_sc02833.1.g00010.1.sm.mk
- Zjn_sc00001.1.g06980.1.sm.mk
- Zjn_sc00008.1.g11270.1.sm.mkhc

Identifier: 1.1.1.1.2
Parent bin: Photosynthesis > photophosphorylation > photosystem II > LHC-II complex
